[NiFe] hydrogenase maturation in Rhodococcoides kyotonense

Class: Protein modification. Proteins placed by automatic annotation (unreviewed entries).

Member. Genes: SAMN05421642_108199 (A0A239JGV7)
  C-terminal L-cysteinyl-[HypE protein] + carbamoyl phosphate + ATP + H2O = C-terminal S-carboxamide-L-cysteinyl-[HypE protein] + AMP + phosphate + diphosphate + H(+) [RHEA:55636]
